Heme biosynthesis in Hymenobacter swuensis DY53

Genome GCF_000576555.1 (Bacteroidota); 12 of 14 orthologous groups present.

- GlnS, Glutamyl-tRNA synthetase (COG0008; EC 6.1.1.17): HSW_RS04360 (WP_044000970.1, 304 aa), HSW_RS22060 (WP_044003922.1, 513 aa)
- HemA, Glutamyl-tRNA reductase (COG0373; EC 1.2.1.70): HSW_RS00325 (WP_044000311.1, 424 aa), HSW_RS21240 (WP_044003754.1, 423 aa)
- HemL, Glutamate-1-semialdehyde aminotransferase (COG0001; EC 5.4.3.8): HSW_RS14570 (WP_044002524.1, 441 aa), HSW_RS14850 (WP_071883120.1, 458 aa)
- HemB, Delta-aminolevulinic acid dehydratase (porphobilinogen synthase) (COG0113; EC 4.2.1.24): HSW_RS20700 (WP_044003649.1, 330 aa)
- HemC, Porphobilinogen deaminase (COG0181; EC 2.5.1.61): HSW_RS18000 (WP_044005043.1, 311 aa)
- HemD, Uroporphyrinogen-III synthase (COG1587; EC 4.2.1.75): HSW_RS02765 (WP_052346038.1, 272 aa)
- HemE, Uroporphyrinogen-III decarboxylase (COG0407; EC 4.1.1.37): HSW_RS06620 (WP_044001306.1, 345 aa)
- HemF, Coproporphyrinogen III oxidase, oxygen-dependent (COG0408; EC 1.3.3.3): HSW_RS00305 (WP_052345933.1, 314 aa), HSW_RS12480 (WP_052346398.1, 320 aa)
- HemN, Coproporphyrinogen III oxidase, SAM-dependent (COG0635; EC 1.3.98.3): HSW_RS21110 (WP_044003732.1, 380 aa)
- HemY, Protoporphyrinogen IX oxidase (COG1232; EC 1.3.3.4): HSW_RS15920 (WP_044002726.1, 443 aa)
- HemH, Protoheme ferro-lyase (ferrochelatase) (COG0276; EC 4.99.1.1): HSW_RS03225 (WP_044004053.1, 347 aa)
- CysG2, Siroheme synthase (precorrin-2 oxidase/ferrochelatase domain) (COG1648; EC 1.3.1.76): HSW_RS25080 (WP_052346289.1, 503 aa)
Not found in this genome: FldA (COG0716), HemJ (COG1981)
